Organism: Marinobacter adhaerens. Proteins placed by automatic annotation (unreviewed entries).

Sub-pathway: L-glutamate and succinate from L-arginine
Step 2 of 5: N-succinylarginine dihydrolase (EC 3.5.3.23). Genes: astB (HLV39_00030, A0A851HLL0)
  N(2)-succinyl-L-arginine + 2 H2O + 2 H(+) = N(2)-succinyl-L-ornithine + 2 NH4(+) + CO2 [RHEA:19533]
Step 4 of 5: succinylglutamate-semialdehyde dehydrogenase (EC 1.2.1.71). Genes: astD (HLV39_00035, A0A851HJU9)
  N-succinyl-L-glutamate 5-semialdehyde + NAD(+) + H2O = N-succinyl-L-glutamate + NADH + 2 H(+) [RHEA:10812]
Step 5 of 5: succinylglutamate desuccinylase (EC 3.5.1.96). Genes: astE (HLV39_00015, A0A851HMC8)
  N-succinyl-L-glutamate + H2O = L-glutamate + succinate [RHEA:15169]

Pathway: L-arginine degradation via AST pathway (amino-acid degradation) in Marinobacter adhaerens.
